Organism: Dyadobacter koreensis. Proteins placed by automatic annotation (unreviewed entries).

Sub-pathway: L-glutamate from L-proline
Step 2 of 2: L-glutamate gamma-semialdehyde dehydrogenase (EC 1.2.1.88). Genes: SAMN04487995_6162 (A0A1H7BIB4)
  L-glutamate 5-semialdehyde + NAD(+) + H2O = L-glutamate + NADH + 2 H(+) [RHEA:30235]

Pathway: L-proline degradation into L-glutamate (amino-acid degradation) in Dyadobacter koreensis.
